MARCKS
Organism: Homo sapiens
Modification: phosphorylation
Evidence: text mining, prediction, high-throughput screens or automatic expansion of pathway diagrams; not curated as such by hand; the effect may be indirect
Protein name: Myristoylated alanine-rich C-kinase substrate

Proteins and sites reported downstream:
- CDKN1B: Thr187 [REACH; PMID 26528715]